Butanoate metabolism in Arcobacter butzleri ED 1
Subsystem of AGORA2 Arcobacter butzleri ED 1, a genome-scale metabolic model of Arcobacter butzleri ED 1, version 2.01. It holds 3 reactions and 2 genes.

- 2-Oxoglutarate + proton + Nicotinamide adenine dinucleotide - reduced <=> 2-hydroxyglutarate + Nicotinamide adenine dinucleotide in the cytosol. 2-hydroxyglutarate dehydrogenase (EC 1.1.99.2), encoded by WP_014469343.1.
- crotonoyl-CoA(4-) + proton + Nicotinamide adenine dinucleotide - reduced <=> Butanoyl-CoA + Nicotinamide adenine dinucleotide in the cytosol. acyl-CoA dehydrogenase (butanoyl-CoA) (EC 1.3.8.1), encoded by ABED_RS05120.
- proton + trans-Hex-2-enoyl-CoA + Nicotinamide adenine dinucleotide - reduced <=> Hexanoyl-CoA (n-C6:0CoA) + Nicotinamide adenine dinucleotide in the cytosol. acyl-CoA dehydrogenase (hexanoyl-CoA) (EC 1.3.8.1), encoded by ABED_RS05120.